Hydrogen sulfide biosynthesis in Andreesenella acetica

Class: Sulfur metabolism. Proteins placed by automatic annotation (unreviewed entries).

Sub-pathway: sulfite from sulfate
Step 2 of 3: adenylyl-sulfate kinase (EC 2.7.1.25). Genes: cysC (CACET_c13360, A0A0G3W7W5)
  adenosine 5'-phosphosulfate + ATP = 3'-phosphoadenylyl sulfate + ADP + H(+) [RHEA:24152]
